Organism: Rattus norvegicus

Inferred computationally, by protein orthology, from the curated human pathway; names of forms and residue numbers follow that pathway's proteins.

Steps (the source gives no order):

Step 1: EPHX2 dimer hydrolyses 13(S),14(S)-epoxy-DHA to MaR2
Inputs: 13(S),14(S)-epoxy-DHA + H2O
Outputs: MaR2
Compartment: cytosol
Catalyst: EPHX2 dimer, epoxide hydrolase activity (EC 3.3.2.10)
Where:
  13(S),14(S)-epoxy-DHA = (13S,14S)-epoxy-(4Z,7Z,9E,11E,16Z,19Z)-docosahexaenoate
  MaR2 = (13R,14S)-dihydroxy-(4Z,7Z,9E,11E,16Z,19Z)-docosahexaenoate
  EPHX2 dimer = complex of 2 EPHX2, 2 Mg2+
References, PMID: 25036362

Step 2: ALOX5 oxidises 14(S)-Hp-DHA to 7(S),14(S)-diHp-DHA
Inputs: O2 + 14(S)-Hp-DHA
Outputs: 7(S),14(S)-diHp-DHA
Compartment: cytosol
Catalyst: ALOX5(1-674), oxidoreductase activity, acting on single donors with incorporation of molecular oxygen (EC 1.13)
Where:
  14(S)-Hp-DHA = (4Z,8E,10Z,12E,14S,16Z,19Z)-14-hydroperoxydocosahexaenoate
  7(S),14(S)-diHp-DHA = (7S,14S)-bis(hydroperoxy)-(4Z,8E,10Z,12E,16Z,19Z)-docosahexaenoic acid
References, PMID: 19103881
Follows, from another pathway: ALOX12:Fe2+ oxidises DHA to 14(S)-Hp-DHA

Genes (sub-pathways included) (12): Alox5, Cyp1a2, Cyp2c11, Cyp2c7, Cyp2d4, Cyp2e1, Cyp3a18, Cyp3a2, Cyp3a23-3a1, Cyp3a62, Cyp3a9, Ephx2

Pathway: Biosynthesis of maresins
Reactome R-RNO-9018682; GO: long-chain fatty acid biosynthetic process (GO:0042759)

Part of: Biosynthesis of DHA-derived SPMs
Sub-pathways:
- Biosynthesis of maresin-like SPMs

References, PMID: 28630109, 25200603, 25139562, 26545300, 20708099, 21839062